Pxt1
Organism: Mus musculus (translated from human by orthology)
Identifier: A0A3B2WCX9

Regulation collected from pathway and interaction resources:
1. Foxp3 (Forkhead box protein P3) regulates transcription of Pxt1 [HTRIdb; PMID 20554955]